One subsystem of Path2Models BMID000000140574, a genome-scale metabolic model of Acidovorax sp. (strain JS42): 19 reactions and 33 genes.
The model assigns no subsystems; reactions are grouped by the KEGG pathway of their KEGG reaction, so a group may be only a fragment of its pathway. Arrows are two-way because the pipeline did not curate directions.

- H2O + dioxygen + 4-Imidazolone-5-propanoate <=> hydrogen peroxide + hydantoin-5-propionate in the intracellular. 4-imidazolone-5-propanoate:oxygen oxidoreductase (EC 1.14.13.-, 1.17.3.2), encoded by Ajs_0052 or Ajs_3620. KEGG R00069.
- formate + L-glutamate <=> N-formyl-L-glutamate(2-) + H2O in the intracellular. N-Formyl-L-glutamate amidohydrolase (EC 3.5.1.68), encoded by Ajs_0856 or Ajs_1666 or Ajs_3995 or MetaCyc_GHWE_860_MONOMER or MetaCyc_GHWE_1687_MONOMER or MetaCyc_GHWE_4058_MONOMER. KEGG R00525.
- H2O + N-formimidoyl-L-glutamate(1-) <=> N-formyl-L-glutamate(2-) + NH4(+) in the intracellular. N-Formimino-L-glutamate iminohydrolase (EC 3.5.3.13), no gene assigned. KEGG R02286.
- NH4(+) + trans-urocanate <=> L-histidine zwitterion in the intracellular. L-histidine ammonia-lyase (urocanate-forming) (EC 4.3.1.3), no gene assigned. KEGG R01168.
- H2O + L-histidinal + NAD(+) <=> 2 H(+) + NADH(2-) + L-histidine zwitterion in the intracellular. L-histidinal:NAD+ oxidoreductase (EC 1.1.1.23), encoded by Ajs_0760 or MetaCyc_GHWE_762_MONOMER. KEGG R01163.
- 2 H(+) + NADH(2-) + imidazole-4-acetate <=> imidazole-4-acetaldehyde + H2O + NAD(+) in the intracellular. Imidazole acetaldehyde:NAD+ oxidoreductase (EC 1.2.1.3), encoded by Ajs_1126 or Ajs_1756 or Ajs_1890 or MetaCyc_GHWE_1779_MONOMER or MetaCyc_GHWE_1914_MONOMER. KEGG R04065.
- H(+) + NADH(2-) + L-histidinal <=> L-histidinol(1+) + NAD(+) in the intracellular. L-Histidinol:NAD+ oxidoreductase (EC 1.1.1.23), encoded by Ajs_0760 or MetaCyc_GHWE_762_MONOMER. KEGG R03012.
- L-histidinol(1+) + phosphate <=> L-histidinol phosphate(1-) + H2O in the intracellular. L-Histidinol-phosphate phosphohydrolase (EC 3.1.3.15), encoded by MetaCyc_GHWE_765_MONOMER. KEGG R03013.
- 3-(imidazol-4-yl)-2-oxopropyl phosphate(2-) + L-glutamate <=> L-histidinol phosphate(1-) + 2-oxoglutarate in the intracellular. 5-Amino-2-oxopentanoate:2-oxoglutarate aminotransferase (EC 2.6.1.9), encoded by Ajs_0762 or Ajs_3179 or MetaCyc_GHWE_764_MONOMER. KEGG R03243.
- H(+) + H2O + 4-oxoglutaramate <=> H(+) + NH4(+) + 2-oxoglutarate in the intracellular. R00270, no gene assigned. KEGG R00270.
- ATP + 5-phosphoribosyl diphosphate <=> diphosphate(3-) + 1-(5-phospho-D-ribosyl)-ATP in the intracellular. 1-(5-phospho-D-ribosyl)-ATP:diphosphate phospho-alpha-D-ribosyl-transferase (EC 2.4.2.17), encoded by Ajs_0759 or Ajs_1180 or MetaCyc_GHWE_761_MONOMER. KEGG R01071.
- H(+) + diphosphate(3-) + 1-(5-phosphoribosyl)-5'-AMP <=> 1-(5-phospho-D-ribosyl)-ATP + H2O in the intracellular. Phosphoribosyl-ATP pyrophosphohydrolase (EC 3.6.1.31), encoded by Ajs_0777 or MetaCyc_GHWE_779_MONOMER. KEGG R04035.
- 3-(imidazol-4-yl)-2-oxopropyl phosphate(2-) + H2O <=> D-erythro-1-(imidazol-4-yl)glycerol 3-phosphate(2-) in the intracellular. D-erythro-1-(Imidazol-4-yl)glycerol 3-phosphate hydro-lyase (EC 4.2.1.19), encoded by Ajs_0763 or MetaCyc_GHWE_765_MONOMER. KEGG R03457.
- H(+) + D-erythro-1-(imidazol-4-yl)glycerol 3-phosphate(2-) + 5-amino-1-(5-phospho-D-ribosyl)imidazole-4-carboxamide(2-) + L-glutamate <=> 5-[(5-phospho-1-deoxy-D-ribulos-1-ylimino)methylamino]-1-(5-phospho-D-ribosyl)imidazole-4-carboxamide + L-glutamine zwitterion in the intracellular. R04558 (EC 2.4.2.-, 4.1.3.-), encoded by Ajs_0775 or Ajs_0764 or MetaCyc_GHWE_766_MONOMER or MetaCyc_GHWE_777_MONOMER. KEGG R04558.
- 1-(5-phospho-D-ribosyl)-5-[(5-phospho-D-ribosylamino)methylideneamino]imidazole-4-carboxamide(4-) <=> 5-[(5-phospho-1-deoxy-D-ribulos-1-ylimino)methylamino]-1-(5-phospho-D-ribosyl)imidazole-4-carboxamide in the intracellular. N-(5'-Phospho-D-ribosylformimino)-5-amino-1- (5''-phospho-D-ribosyl)-4-imidazolecarboxamide ketol-isomerase (EC 5.3.1.16), encoded by Ajs_0765 or MetaCyc_GHWE_767_MONOMER. KEGG R04640.
- 1-(5-phospho-D-ribosyl)-5-[(5-phospho-D-ribosylamino)methylideneamino]imidazole-4-carboxamide(4-) <=> 1-(5-phosphoribosyl)-5'-AMP + H2O in the intracellular. 1-(5-phospho-D-ribosyl)-AMP 1,6-hydrolase (EC 3.5.4.19), encoded by Ajs_0776 or MetaCyc_GHWE_778_MONOMER. KEGG R04037.
- H(+) + H2O + 4-Imidazolone-5-propanoate <=> H(+) + N-formimidoyl-L-glutamate(1-) in the intracellular. 4-imidazolone-5-propanoate amidohydrolase (EC 3.5.2.7), no gene assigned. KEGG R02288.
- H(+) + H2O + 4-Imidazolone-5-propanoate <=> H(+) + formyl-isoglutamine in the intracellular. R04282, no gene assigned. KEGG R04282.
- H(+) + 4-Imidazolone-5-propanoate <=> H(+) + H2O + trans-urocanate in the intracellular. 4,5-Dihydro-4-oxo-5-imidazolepropanoate hydro-lyase (EC 4.2.1.49), no gene assigned. KEGG R02914.

Subsystem: Histidine metabolism